IMP biosynthesis via de novo pathway in Parageobacillus thermantarcticus

Class: Purine metabolism. Proteins placed by automatic annotation (unreviewed entries).

Sub-pathway: IMP from 5-formamido-1-(5-phospho-D-ribosyl)imidazole-4-carboxamide
Step 1 of 1: IMP cyclohydrolase (EC 3.5.4.10); phosphoribosylaminoimidazolecarboxamide formyltransferase (EC 2.1.2.3). Genes: purH (SAMN05192569_101016, A0A1I0T1Q5)
  IMP + H2O = 5-formamido-1-(5-phospho-D-ribosyl)imidazole-4-carboxamide [RHEA:18445]
  (6R)-10-formyltetrahydrofolate + 5-amino-1-(5-phospho-beta-D-ribosyl)imidazole-4-carboxamide = 5-formamido-1-(5-phospho-D-ribosyl)imidazole-4-carboxamide + (6S)-5,6,7,8-tetrahydrofolate [RHEA:22192]

Sub-pathway: N(1)-(5-phospho-D-ribosyl)glycinamide from 5-phospho-alpha-D-ribose 1-diphosphate
Step 1 of 2: amidophosphoribosyltransferase (EC 2.4.2.14). Genes: purF (SAMN05192569_101013, A0A1I0T1P1)
  5-phospho-beta-D-ribosylamine + L-glutamate + diphosphate = 5-phospho-alpha-D-ribose 1-diphosphate + L-glutamine + H2O [RHEA:14905]
Step 2 of 2: phosphoribosylamine--glycine ligase (EC 6.3.4.13). Genes: purD (SAMN05192569_101017, A0A1I0T1P9)
  5-phospho-beta-D-ribosylamine + glycine + ATP = N(1)-(5-phospho-beta-D-ribosyl)glycinamide + ADP + phosphate + H(+) [RHEA:17453]

Sub-pathway: N(2)-formyl-N(1)-(5-phospho-D-ribosyl)glycinamide from N(1)-(5-phospho-D-ribosyl)glycinamide (10-formyl THF route)
Step 1 of 1: phosphoribosylglycinamide formyltransferase 1 (EC 2.1.2.2). Genes: purN (SAMN05192569_101015, A0A1I0T1P4)
  N(1)-(5-phospho-beta-D-ribosyl)glycinamide + (6R)-10-formyltetrahydrofolate = N(2)-formyl-N(1)-(5-phospho-beta-D-ribosyl)glycinamide + (6S)-5,6,7,8-tetrahydrofolate + H(+) [RHEA:15053]

Sub-pathway: 5-amino-1-(5-phospho-D-ribosyl)imidazole from N(2)-formyl-N(1)-(5-phospho-D-ribosyl)glycinamide
Step 1 of 2: phosphoribosylformylglycinamidine synthase (EC 6.3.5.3). Genes: purS (SAMN05192569_101010, A0A1I0T1M4), purL (SAMN05192569_101012, A0A1I0T1T2)
  N(2)-formyl-N(1)-(5-phospho-beta-D-ribosyl)glycinamide + L-glutamine + ATP + H2O = 2-formamido-N(1)-(5-O-phospho-beta-D-ribosyl)acetamidine + L-glutamate + ADP + phosphate + H(+) [RHEA:17129]
Step 1 of 2: phosphoribosylformylglycinamidine synthase (EC 6.3.5.3); glutaminase (EC 3.5.1.2). Genes: purQ (SAMN05192569_101011, A0A1I0T1X9)
  N(2)-formyl-N(1)-(5-phospho-beta-D-ribosyl)glycinamide + L-glutamine + ATP + H2O = 2-formamido-N(1)-(5-O-phospho-beta-D-ribosyl)acetamidine + L-glutamate + ADP + phosphate + H(+) [RHEA:17129]
  L-glutamine + H2O = L-glutamate + NH4(+) [RHEA:15889]
Step 2 of 2: phosphoribosylformylglycinamidine cyclo-ligase (EC 6.3.3.1). Genes: purM (SAMN05192569_101014, A0A1I0T1Q2)
  2-formamido-N(1)-(5-O-phospho-beta-D-ribosyl)acetamidine + ATP = 5-amino-1-(5-phospho-beta-D-ribosyl)imidazole + ADP + phosphate + H(+) [RHEA:23032]

Sub-pathway: 5-amino-1-(5-phospho-D-ribosyl)imidazole-4-carboxylate from 5-amino-1-(5-phospho-D-ribosyl)imidazole (N5-CAIR route)
Step 1 of 2: 5-(carboxyamino)imidazole ribonucleotide synthase (EC 6.3.4.18). Genes: purK (SAMN05192569_10107, A0A1I0T1V7)
  5-amino-1-(5-phospho-beta-D-ribosyl)imidazole + hydrogencarbonate + ATP = 5-carboxyamino-1-(5-phospho-D-ribosyl)imidazole + ADP + phosphate + 2 H(+) [RHEA:19317]
Step 2 of 2: 5-(carboxyamino)imidazole ribonucleotide mutase (EC 5.4.99.18). Genes: purE (SAMN05192569_10106, A0A1I0T1K9)
  5-carboxyamino-1-(5-phospho-D-ribosyl)imidazole + H(+) = 5-amino-1-(5-phospho-D-ribosyl)imidazole-4-carboxylate [RHEA:13193]

Sub-pathway: 5-amino-1-(5-phospho-D-ribosyl)imidazole-4-carboxamide from 5-amino-1-(5-phospho-D-ribosyl)imidazole-4-carboxylate
Step 1 of 2: phosphoribosylaminoimidazolesuccinocarboxamide synthase (EC 6.3.2.6). Genes: purC (SAMN05192569_10109, A0A1I0T1N1)
  5-amino-1-(5-phospho-D-ribosyl)imidazole-4-carboxylate + L-aspartate + ATP = (2S)-2-[5-amino-1-(5-phospho-beta-D-ribosyl)imidazole-4-carboxamido]succinate + ADP + phosphate + 2 H(+) [RHEA:22628]
Step 2 of 2: adenylosuccinate lyase (EC 4.3.2.2). Genes: SAMN05192569_10108 (A0A1I0T1L4)
  (2S)-2-[5-amino-1-(5-phospho-beta-D-ribosyl)imidazole-4-carboxamido]succinate = 5-amino-1-(5-phospho-beta-D-ribosyl)imidazole-4-carboxamide + fumarate [RHEA:23920]
  N(6)-(1,2-dicarboxyethyl)-AMP = fumarate + AMP [RHEA:16853]

Sub-pathway: formate from 10-formyl-5,6,7,8-tetrahydrofolate
Step 1 of 1: formyltetrahydrofolate deformylase (EC 3.5.1.10). Genes: purU (SAMN05192569_101431, A0A1I0T6D3)
  (6R)-10-formyltetrahydrofolate + H2O = (6S)-5,6,7,8-tetrahydrofolate + formate + H(+) [RHEA:19833]
